Organism: Rattus norvegicus (translated from human by orthology)
Evidence: text mining, prediction, high-throughput screens or automatic expansion of pathway diagrams; not curated as such by hand

Text-mined or predicted regulation:
Transcription factors without a cited paper, each regulates transcription of [this gene product]: A0A8I5ZMQ8, Egr1, Ets1, Fos, Foxa1, Gata3, Hnf4a, Prdm14, Spi1, Tfap2c, Tp53 [PAZAR, DoRothEA confidence D]; A0A8I6AEB9 [ReMap, DoRothEA confidence D]

Target: Sycp2l
Identifier: F1M2G0